A KEGG organism pathway
Organism: Kwoniella botswanensis (Eukaryotes > Fungi > Basidiomycetes > Tremellomycetes)
Projected from a reference pathway through KEGG orthologs, so not all of it need apply to this organism.
Only part of this genome's gene assignments is listed here.

Genes:
  L199_003723 (90014707): cyclin-dependent kinase 7 [K02202; EC 2.7.11.22, 2.7.11.23]
  L199_000709 (90011696): DNA polymerase epsilon subunit 1 [K02324; EC 2.7.7.7]
  L199_002321 (90013308): DNA polymerase epsilon subunit 2 [K02325; EC 2.7.7.7]
  L199_000763 (90011750): DNA polymerase delta subunit 1 [K02327; EC 2.7.7.7]
  L199_006301 (90017285): DNA-directed RNA polymerase II subunit RPB1 [K03006; EC 2.7.7.6]
  L199_008580 (90019564): DNA-directed RNA polymerases I, II, and III subunit RPABC5 [K03007]
  L199_004002 (90014986): DNA-directed RNA polymerase II subunit RPB2 [K03010; EC 2.7.7.6]
  L199_004603 (90015587): DNA-directed RNA polymerases I, II, and III subunit RPABC2 [K03014]
  L199_007036 (90018020): DNA-directed RNA polymerase II subunit RPB7 [K03015]
  L199_004860 (90015844): transcription initiation factor TFIIH subunit 2 [K03142]
  L199_003463 (90014447): DNA polymerase delta subunit 3 [K03504]
  L199_001101 (90012088): DNA polymerase delta subunit 4 [K03505]
  L199_004865 (90015849): DNA polymerase epsilon subunit 4 [K03506; EC 2.7.7.7]
  L199_008303 (90019287): E3 ubiquitin-protein ligase RBX1 [K03868; EC 2.3.2.32]
  L199_001673 (90012660): proliferating cell nuclear antigen [K04802]
  L199_000704 (90011691): replication factor C subunit 1 [K10754]
  L199_003213 (90014198): replication factor C subunit 2/4 [K10755]
  L199_006557 (90017541): replication factor C subunit 2/4 [K10755]
  L199_003650 (90014634): replication factor C subunit 3/5 [K10756]
  L199_008114 (90019098): replication factor C subunit 3/5 [K10756]
  L199_001392 (90012379): UV excision repair protein RAD23 [K10839]
  L199_001402 (90012389): DNA excision repair protein ERCC-3 [K10843; EC 5.6.2.4]
  L199_002965 (90013951): DNA excision repair protein ERCC-2 [K10844; EC 5.6.2.3]
  L199_006765 (90017749): DNA-repair protein complementing XP-A cells [K10847]

The pathway described above: Nucleotide excision repair - Kwoniella botswanensis
KEGG pathway kbo03420
Class: Genetic Information Processing > Replication and repair
